Organism: Cellulomonas cellasea DSM 20118. Proteins placed by automatic annotation (unreviewed entries).

Member: thymidylate synthase (EC 2.1.1.45). Genes: thyA (Q760_12330, A0A0A0BBF4)
  dUMP + (6R)-5,10-methylene-5,6,7,8-tetrahydrofolate = 7,8-dihydrofolate + dTMP [RHEA:12104]

Pathway: dTTP biosynthesis (pyrimidine metabolism) in Cellulomonas cellasea DSM 20118.
